One subsystem of Minicystis-rosea (paromita98/RECONSTRUCTION-OF-GENOME-SCALE-METABOLIC-MODEL), a genome-scale metabolic model of Minicystis rosea: 4 reactions and 3 genes.

- ATP + L-Aspartate <-> ADP + 4-Phospho-L-aspartate in the cytosol. ATP:L-aspartate 4-phosphotransferase (EC 2.7.2.4), encoded by NZ_CP016211_1_12417409_12418599 or NZ_CP016211_1_13410437_13409253.
- Phosphate + NADP + L-Aspartate4-semialdehyde <-> H+ + NADPH + 4-Phospho-L-aspartate in the cytosol. L-Aspartate-4-semialdehyde:NADP+ oxidoreductase (phosphorylating) (EC 1.2.1.11), encoded by NZ_CP016211_1_3671953_3672906.
- H+ + NADH + L-Aspartate4-semialdehyde -> NAD + L-Homoserine in the cytosol. L-Homoserine:NAD+ oxidoreductase (EC 1.1.1.3), no gene assigned.
- H+ + NADPH + L-Aspartate4-semialdehyde -> NADP + L-Homoserine in the cytosol. L-Homoserine:NADP+ oxidoreductase (EC 1.1.1.3), no gene assigned.

Subsystem: L-homoserine biosynthesis